S-adenosyl-L-methionine biosynthesis in Dickeya chrysanthemi Ech1591

Class: Amino-acid biosynthesis. Proteins placed by automatic annotation (unreviewed entries).

Sub-pathway: S-adenosyl-L-methionine from L-methionine
Step 1 of 1: methionine adenosyltransferase (EC 2.5.1.6). Genes: metK (Dd1591_0506, C6CJ09)
  L-methionine + ATP + H2O = S-adenosyl-L-methionine + phosphate + diphosphate [RHEA:21080]
